One subsystem of Gut microbiome atlas model msp_0690, a genome-scale metabolic model of unclassified Faecalibacterium (metagenomic species pangenome msp_0690): 4 reactions.
The model file names no subsystems; reactions are grouped by the subsystem or pathway that their identifiers have in BiGG, VMH, KEGG or MetaCyc, so a group may be only a fragment of its pathway.

- H2O + 5-Amino-6--5-phosphoribitylaminouracil → Phosphate + H+ + 4--1-D-Ribitylamino-5-aminouracil in the cytosol. pyrimidine phosphatase (EC 3.1.3.-), no gene assigned.
- ATP + FMN → PPi + FAD in the cytosol. ATP:FMN adenylyltransferase (EC 2.7.7.2), no gene assigned.
- H2O + FMN → Phosphate + H+ + Riboflavin in the cytosol. Riboflavin-5-phosphate phosphohydrolase (acid optimum) (EC 3.1.3.2), no gene assigned.
- ATP + Riboflavin → ADP + FMN in the cytosol. ATP:riboflavin 5'-phosphotransferase (EC 2.7.1.26), no gene assigned.

Subsystem: Riboflavin metabolism